Organism: Lotus japonicus
Source: MapMan bin assignment (PLAZA 5.0)

Subgroup 1 (5):
Lj4g0011521 Lj3g0021973 Lj1g0028170 Lj1g0008027 Lj1g0015411

Subgroup 2 (8):
Lj6g0011027 Lj6g0009042 LjContig00357g0001724 LjContig00312_ERROPOS870357g0014846 Lj6g0003778 Lj1g0009374 Lj4g0016552 Lj4g0002308

MapMan bin: Protein modification > phosphorylation > TKL protein kinase superfamily > LRR-VI protein kinase families
Identifier: 18.4.1.6
Parent bin: Protein modification > phosphorylation > TKL protein kinase superfamily
Child terms with annotated genes: Protein modification > phosphorylation > TKL protein kinase superfamily > LRR-VI protein kinase families > protein kinase (LRR-VI-1) (5); Protein modification > phosphorylation > TKL protein kinase superfamily > LRR-VI protein kinase families > protein kinase (LRR-VI-2) (8)
